Lipoprotein biosynthesis (signal peptide cleavage) in Bombilactobacillus mellis

Class: Protein modification. Proteins placed by automatic annotation (unreviewed entries).

Other members. Genes: lspA (JG29_07620, A0A0F4KQM2)
